EMBL GEMs Desulfovibrio longus DSM 6739: Membrane Lipid Metabolism
Organism: Desulfovibrio longus DSM 6739
37 reactions and 10 genes.
The model file names no subsystems; reactions are grouped by the subsystem or pathway that their identifiers have in BiGG, VMH, KEGG or MetaCyc, so a group may be only a fragment of its pathway.

1. Acyl-CoA dehydrogenase (butanoyl-CoA) (ACOAD1f), EC 1.3.99.3
   Butanoyl-CoA + FAD <=> Crotonoyl-CoA + FADH2  (cytosol)

2. 3-hydroxyacyl-CoA dehydratase (3-hydroxybutanoyl-CoA) (ECOAH1), EC 4.2.1.55
   (S)-3-Hydroxybutanoyl-CoA <=> Crotonoyl-CoA + H2O  (cytosol)

3. 3-cis-2-trans-enoyl-CoA isomerase (CTECOAI6), EC 5.3.3.8
   Tetradecenoyl-CoA (n-C14:1CoA) <=> Trans-Tetradec-2-enoyl-CoA  (cytosol)
   Genes: WP_081650580.1

4. 3-hydroxyacyl-CoA dehydratase (3-hydroxytetradecanoyl-CoA) (ECOAH6), EC 4.2.1.74
   (S)-3-Hydroxytetradecanoyl-CoA <=> H2O + Trans-Tetradec-2-enoyl-CoA  (cytosol)

5. 3-cis-2-trans-enoyl-CoA isomerase (CTECOAI7), EC 5.3.3.8
   Hexadecenoyl-CoA (n-C16:1CoA) <=> Trans-Hexadec-2-enoyl-CoA  (cytosol)
   Genes: WP_081650580.1

6. Acyl-CoA dehydrogenase (hexadecanoyl-CoA) (ACOAD7f), EC 1.3.99.3
   FAD + Palmitoyl-CoA (n-C16:0CoA) <=> FADH2 + Trans-Hexadec-2-enoyl-CoA  (cytosol)

7. 3-hydroxyacyl-CoA dehydratase (3-hydroxyhexadecanoyl-CoA) (ECOAH7), EC 4.2.1.74
   (S)-3-Hydroxyhexadecanoyl-CoA <=> H2O + Trans-Hexadec-2-enoyl-CoA  (cytosol)

8. 3-cis-2-trans-enoyl-CoA isomerase (CTECOAI8), EC 5.3.3.8
   Octadecenoyl-CoA (n-C18:1CoA) <=> Trans-Octadec-2-enoyl-CoA  (cytosol)
   Genes: WP_081650580.1

9. 3-hydroxyacyl-CoA dehydratase (3-hydroxyoctadecanoyl-CoA) (ECOAH8), EC 4.2.1.134
   (S)-3-Hydroxyoctadecanoyl-CoA <=> H2O + Trans-Octadec-2-enoyl-CoA  (cytosol)

10. 3-hydroxyacyl-CoA dehydrogenase (acetoacetyl-CoA) (HACD1i), EC 1.1.1.35
   (S)-3-Hydroxybutanoyl-CoA + NAD+ => Acetoacetyl-CoA + H+ + NADH  (cytosol)
   Genes: WP_081650580.1

11. Acetyl-CoA C-acetyltransferase (ACACT1r), EC 2.3.1.9
   2 Acetyl-CoA <=> Acetoacetyl-CoA + CoA  (cytosol)
   Genes: WP_022661465.1

12. 3-ketoacyl-CoA thiolase (KAT1), EC 2.3.1.9
   Acetoacetyl-CoA + CoA => 2 Acetyl-CoA  (cytosol)
   Genes: WP_022661465.1

13. Acetyl-CoA C-acyltransferase (butanoyl-CoA) (r) (ACACT2r), EC 2.3.1.9
   Acetyl-CoA + Butanoyl-CoA <=> 3-Oxohexanoyl-CoA + CoA  (cytosol)
   Genes: WP_022661465.1

14. 3-hydroxyacyl-CoA dehydrogenase (3-oxohexanoyl-CoA) (HACD2), EC 1.1.1.35
   3-Oxohexanoyl-CoA + H+ + NADH <=> (S)-3-Hydroxyhexanoyl-CoA + NAD+  (cytosol)

15. 3-hydroxyacyl-CoA dehydrogenase (3-oxohexanoyl-CoA) (HACD2i), EC 1.1.1.35
   (S)-3-Hydroxyhexanoyl-CoA + NAD+ => 3-Oxohexanoyl-CoA + H+ + NADH  (cytosol)
   Genes: WP_081650580.1

16. Acetyl-CoA C-acyltransferase (hexanoyl-CoA) (r) (ACACT3r), EC 2.3.1.9
   Acetyl-CoA + Hexanoyl-CoA (n-C6:0CoA) <=> 3-Oxooctanoyl-CoA + CoA  (cytosol)
   Genes: WP_022661465.1

17. 3-hydroxyacyl-CoA dehydrogenase (3-oxooctanoyl-CoA) (HACD3), EC 1.1.1.35
   3-Oxooctanoyl-CoA + H+ + NADH <=> (S)-3-Hydroxyoctanoyl-CoA + NAD+  (cytosol)

18. 3-hydroxyacyl-CoA dehydrogenase (3-oxooctanoyl-CoA) (HACD3i), EC 1.1.1.35
   (S)-3-Hydroxyoctanoyl-CoA + NAD+ => 3-Oxooctanoyl-CoA + H+ + NADH  (cytosol)
   Genes: WP_081650580.1

19. Acetyl-CoA C-acyltransferase (octanoyl-CoA) (r) (ACACT4r), EC 2.3.1.9
   Acetyl-CoA + Octanoyl-CoA (n-C8:0CoA) <=> 3-Oxodecanoyl-CoA + CoA  (cytosol)
   Genes: WP_022661465.1

20. 3-hydroxyacyl-CoA dehydrogenase (3-oxodecanoyl-CoA) (HACD4), EC 1.1.1.35
   3-Oxodecanoyl-CoA + H+ + NADH <=> (S)-3-Hydroxydecanoyl-CoA + NAD+  (cytosol)

21. 3-hydroxyacyl-CoA dehydrogenase (3-oxodecanoyl-CoA) (HACD4i), EC 1.1.1.35
   (S)-3-Hydroxydecanoyl-CoA + NAD+ => 3-Oxodecanoyl-CoA + H+ + NADH  (cytosol)
   Genes: WP_081650580.1

22. Acetyl-CoA C-acyltransferase (dodecanoyl-CoA) (r) (ACACT6r), EC 2.3.1.9
   Acetyl-CoA + Dodecanoyl-CoA (n-C12:0CoA) <=> 3-Oxotetradecanoyl-CoA + CoA  (cytosol)
   Genes: WP_022661465.1

23. Acetyl-CoA C-acyltransferase (tetradecanoyl-CoA) (r) (ACACT7r), EC 2.3.1.9
   Acetyl-CoA + Tetradecanoyl-CoA (n-C14:0CoA) <=> 3-Oxohexadecanoyl-CoA + CoA  (cytosol)
   Genes: WP_022661465.1

24. Acetyl-CoA acyltransferase (hexadecanoyl-CoA), (r) (ACACT8r)
   3-Oxooctadecanoyl-CoA + CoA <=> Acetyl-CoA + Palmitoyl-CoA (n-C16:0CoA)  (cytosol)
   Genes: WP_022661465.1

25. Acetyl-CoA carboxylase (ACCOAC), EC 6.4.1.2
   Acetyl-CoA + ATP + Bicarbonate => ADP + H+ + Malonyl-CoA + Phosphate  (cytosol)

26. Malonyl-CoA-ACP transacylase (MCOATA), EC 2.3.1.86
   Acyl carrier protein + Malonyl-CoA <=> CoA + Malonyl-[acyl-carrier protein]  (cytosol)
   Genes: WP_022662212.1 or (WP_022662212.1 and WP_027189044.1)

27. Beta-ketoacyl-ACP synthase (KAS14), EC 2.3.1.86
   Acetyl-ACP + H+ + Malonyl-[acyl-carrier protein] => Acyl carrier protein + Acetoacetyl-ACP + CO2  (cytosol)
   Genes: WP_022661112.1 or WP_022661125.1 or WP_022661127.1 or WP_022661294.1 or WP_022661296.1

28. Acetyl-CoA ACP transacylase (ACOATA), EC 2.3.1.86
   Acyl carrier protein + Acetyl-CoA <=> Acetyl-ACP + CoA  (cytosol)
   Genes: WP_022661112.1 or WP_022661127.1 or WP_022661294.1 or WP_022661296.1 or (WP_022661296.1 and WP_027189044.1)

29. Beta-ketoacyl-ACP synthase (2) (KAS15), EC 2.3.1.180
   Acetyl-CoA + H+ + Malonyl-[acyl-carrier protein] => Acetoacetyl-ACP + CO2 + CoA  (cytosol)
   Genes: WP_022661112.1 or WP_022661294.1 or WP_022661296.1

30. 3-hydroxy-myristoyl-ACP synthesis (KAS16)
   Dodecanoyl-ACP (n-C12:0ACP) + 2 H+ + Malonyl-[acyl-carrier protein] + NADPH => (R)-3-Hydroxytetradecanoyl-[acyl-carrier protein] + Acyl carrier protein + CO2 + NADP+  (cytosol)
   Genes: (WP_022661127.1 and WP_022663443.1) or (WP_022661294.1 and WP_022663443.1)

31. Malonyl-ACP decarboxylase (MACPD), EC 4.1.1.87
   H+ + Malonyl-[acyl-carrier protein] => Acetyl-ACP + CO2  (cytosol)
   Genes: WP_022661112.1 or WP_022661127.1 or WP_022661294.1 or WP_022661296.1

32. 3-hydroxyacyl-CoA dehydrogenase (3-oxotetradecanoyl-CoA) (HACD6i), EC 1.1.1.35
   (S)-3-Hydroxytetradecanoyl-CoA + NAD+ => 3-Oxotetradecanoyl-CoA + H+ + NADH  (cytosol)
   Genes: WP_081650580.1

33. 3-hydroxyacyl-CoA dehydrogenase (3-oxohexadecanoyl-CoA) (HACD7i), EC 1.1.1.35
   (S)-3-Hydroxyhexadecanoyl-CoA + NAD+ => 3-Oxohexadecanoyl-CoA + H+ + NADH  (cytosol)
   Genes: WP_081650580.1

34. 3-hydroxyacyl-CoA dehydrogenase (3-oxooctadecanoyl-CoA) (HACD8i), EC 1.1.1.35
   (S)-3-Hydroxyoctadecanoyl-CoA + NAD+ => 3-Oxooctadecanoyl-CoA + H+ + NADH  (cytosol)
   Genes: WP_081650580.1

35. Acetyl-CoA C-acyltransferase (decanoyl-CoA) (r) (ACACT5r), EC 2.3.1.9
   3-Oxododecanoyl-CoA + CoA => Acetyl-CoA + Decanoyl-CoA (n-C10:0CoA)  (cytosol)
   Genes: WP_022661465.1

36. 3-hydroxyacyl-CoA dehydrogenase (3-oxododecanoyl-CoA) (HACD5), EC 1.1.1.35
   3-Oxododecanoyl-CoA + H+ + NADH <=> (S)-3-Hydroxydodecanoyl-CoA + NAD+  (cytosol)

37. 3-hydroxyacyl-CoA dehydrogenase (3-oxododecanoyl-CoA) (HACD5i), EC 1.1.1.35
   (S)-3-Hydroxydodecanoyl-CoA + NAD+ => 3-Oxododecanoyl-CoA + H+ + NADH  (cytosol)
   Genes: WP_081650580.1